Biosynthesis of various plant secondary metabolites - Aspergillus clavatus
KEGG pathway act00999
Organism: Aspergillus clavatus (Eukaryotes > Fungi > Ascomycetes > Eurotiomycetes)
Derived from the reference map by orthology, which does not show that the pathway is active here.
Class: Metabolism > Biosynthesis of other secondary metabolites

Reactions:
L-Methionine => S-Adenosyl-L-methionine. Orthophosphate + Diphosphate + S-Adenosyl-L-methionine <=> ATP + L-Methionine + H2O (R00177, EC 2.5.1.6). Catalysed by S-adenosylmethionine synthetase: ACLA_003000, ACLA_024900.
cis-beta-D-Glucosyl-2-hydroxycinnamate => cis-2-Hydroxycinnamate. cis-beta-D-Glucosyl-2-hydroxycinnamate + H2O <=> cis-2-Hydroxycinnamate + D-Glucose (R04998, EC 3.2.1.21). Catalysed by beta-glucosidase: ACLA_019180, ACLA_020660, ACLA_040420; beta-glucosidase: ACLA_007810, ACLA_010340, ACLA_010450, ACLA_028810, ACLA_083710, ACLA_087610, ACLA_096980.
3-Dehydroshikimate => 3,5-Dehydroshikimate. 3-Dehydroshikimate + NADP+ <=> 3,5-Dehydroshikimate + NADPH + H+ (R12885, EC 1.1.1.25). Catalysed by pentafunctional AROM polypeptide: ACLA_021700.
